Beta-alanine biosynthesis in Eurystomus gularis

Class: Amino-acid biosynthesis. Proteins placed by automatic annotation (unreviewed entries).

Member: dihydropyrimidine dehydrogenase (NADP(+)) (EC 1.3.1.2). Genes: Dpyd (EURGUL_R04186, A0A7L4CY54)
  5,6-dihydrouracil + NADP(+) = uracil + NADPH + H(+) [RHEA:18093]
  5,6-dihydrothymine + NADP(+) = thymine + NADPH + H(+) [RHEA:58284]
